Photosynthesis > photophosphorylation > photosystem II > photosynthetic acclimation > non-photochemical quenching (NPQ) > qE/qZ-type quenching > regulatory protein (DLDG1)
Spirodela polyrhiza, MapMan bin assignment (MapMan store resource 545)

Identifier: 1.1.1.5.3.1.5
Parent bin: Photosynthesis > photophosphorylation > photosystem II > photosynthetic acclimation > non-photochemical quenching (NPQ) > qE/qZ-type quenching

Genes assigned to this bin (1):
- spipo28g0025900
